A KEGG organism pathway
Organism: Serratia odorifera (Prokaryotes > Bacteria > Enterobacteria > Serratia)
Projected from a reference pathway through KEGG orthologs, so not all of it need apply to this organism.

## Reactions
* Chorismate <=> Isochorismate (R01717, EC 5.4.4.2). Catalysed by isochorismate synthase: entC (NCTC11214_03247); menaquinone-specific isochorismate synthase: menF (NCTC11214_03402).
* Isochorismate => (2S,3S)-2,3-Dihydro-2,3-dihydroxybenzoate. Isochorismate + H2O <=> (2S,3S)-2,3-Dihydro-2,3-dihydroxybenzoate + Pyruvate (R03037, EC 3.3.2.1). Catalysed by bifunctional isochorismate lyase / aryl carrier protein: entB (NCTC11214_03249).
* (2S,3S)-2,3-Dihydro-2,3-dihydroxybenzoate => 2,3-Dihydroxybenzoate. (2S,3S)-2,3-Dihydro-2,3-dihydroxybenzoate + NAD+ <=> 2,3-Dihydroxybenzoate + NADH + H+ (R01505, EC 1.3.1.28). Catalysed by 2,3-dihydro-2,3-dihydroxybenzoate dehydrogenase: entA (NCTC11214_03250).
* 2,3-Dihydroxybenzoate => Enterochelin. 6 ATP + 3 2,3-Dihydroxybenzoate + 3 L-Serine <=> Enterochelin + 6 AMP + 6 Diphosphate (R07644, EC 6.3.2.14). Catalysed by bifunctional isochorismate lyase / aryl carrier protein: entB; enterobactin synthetase component D / holo-[acyl-carrier protein] synthase: NCTC11214_03616; 2,3-dihydroxybenzoate---[aryl-carrier protein] ligase: dhbE (NCTC11214_03248).

Name of this pathway: Biosynthesis of siderophore group nonribosomal peptides - Serratia odorifera
KEGG pathway sof01053
Class: Metabolism > Metabolism of terpenoids and polyketides
